Glycine, serine, alanine, and threonine metabolism in Lactobacillus jensenii 269 3
Subsystem of AGORA2 Lactobacillus jensenii 269 3, a genome-scale metabolic model of Lactobacillus jensenii 269 3, version 2.01. It holds 5 reactions and 5 genes.
Reactions are grouped by the subsystem they have in other AGORA2 strains.

reaction | equation | compartment | EC | gene rule | PMID
ASAD: aspartate-semialdehyde dehydrogenase | L-Aspartate 4-semialdehyde + NADP+ + phosphate <-> 4-Phospho-L-aspartate + H+ + NADPH | cytoplasm | 1.2.1.11 | - | -
ASPK: aspartate kinase | L-aspartate + ATP <-> 4-Phospho-L-aspartate + ADP | cytoplasm | 2.7.2.4 | - | -
CHOLD: choline dehydrogenase | Choline + NAD+ -> betaine aldehyde + H+ + NADH | cytoplasm | 1.1.1.-, 1.1.1.1 | LACJE0001_RS03805 or LACJE0001_RS00585 or LACJE0001_RS06715 | -
GHMT2r: Glycine Hydroxymethyltransferase, Reversible | L-serine + 5,6,7,8-Tetrahydrofolate <-> Glycine + H2O + 5,10-Methylenetetrahydrofolate | cytoplasm | 2.1.2.1 | 596325.3.760.peg | -
PGCDr: 3-Phospho-D-glycerateNAD+ 2-oxidoreductase | 3-Phospho-D-glycerate + NAD+ <-> 3-phosphonatooxypyruvate(3-) + H+ + NADH | cytoplasm | 1.1.1.95 | 596325.3.1098.peg | -